Organism: Dyadobacter sediminis. Proteins placed by automatic annotation (unreviewed entries).

Sub-pathway: FAD from FMN
Step 1 of 1: FAD synthase (EC 2.7.7.2); riboflavin kinase (EC 2.7.1.26). Genes: FEM55_03220 (A0A5R9KIX0)
  FMN + ATP + H(+) = FAD + diphosphate [RHEA:17237]
  riboflavin + ATP = FMN + ADP + H(+) [RHEA:14357]

Pathway: FAD biosynthesis (cofactor biosynthesis) in Dyadobacter sediminis.
